Hydrogen sulfide biosynthesis in Rhodanobacter glycinis

Class: Sulfur metabolism. Proteins placed by automatic annotation (unreviewed entries).

Sub-pathway: sulfite from sulfate
Step 1 of 3: sulfate adenylyltransferase (EC 2.7.7.4). Genes: cysD (SAMN05192579_10888, A0A1I4D519), cysD (EAH88_01245, A0A502FHE1)
  sulfate + ATP + H(+) = adenosine 5'-phosphosulfate + diphosphate [RHEA:18133]
Step 1 of 3: sulfate adenylyltransferase (EC 2.7.7.4); adenylyl-sulfate kinase (EC 2.7.1.25). Genes: cysN (SAMN05192579_10889, A0A1I4D752), cysN (EAH88_01250, A0A502CDG5), cysC (EAH88_07620, A0A502CEK4)
  sulfate + ATP + H(+) = adenosine 5'-phosphosulfate + diphosphate [RHEA:18133]
  adenosine 5'-phosphosulfate + ATP = 3'-phosphoadenylyl sulfate + ADP + H(+) [RHEA:24152]
Step 3 of 3: phosphoadenylyl-sulfate reductase (thioredoxin) (EC 1.8.4.8). Genes: cysH (SAMN05192579_10256, A0A1I3YUV7), cysH (EAH88_07615, A0A502C9E6)
  [thioredoxin]-disulfide + sulfite + adenosine 3',5'-bisphosphate + 2 H(+) = [thioredoxin]-dithiol + 3'-phosphoadenylyl sulfate [RHEA:11724]

Sub-pathway: hydrogen sulfide from sulfite (NADPH route)
Step 1 of 1: assimilatory sulfite reductase (NADPH) (EC 1.8.1.2). Genes: cysI (SAMN05192579_10255, A0A1I3YUI8), SAMN05192579_10254 (A0A1I3YUS6), cysI (EAH88_07610, A0A502CC70), EAH88_07605 (A0A502FMX6)
  hydrogen sulfide + 3 NADP(+) + 3 H2O = sulfite + 3 NADPH + 4 H(+) [RHEA:13801]
